Pentose phosphate pathway in Aspergillus clavatus NRRL 1

Class: Carbohydrate degradation. Proteins placed by automatic annotation (unreviewed entries).

Sub-pathway: D-ribose 5-phosphate from D-ribulose 5-phosphate (non-oxidative stage)
Step 1 of 1: ribose-5-phosphate isomerase (EC 5.3.1.6). Genes: ACLA_084340 (A1CTV2)
  aldehydo-D-ribose 5-phosphate = D-ribulose 5-phosphate [RHEA:14657]

Sub-pathway: D-glyceraldehyde 3-phosphate and beta-D-fructose 6-phosphate from D-ribose 5-phosphate and D-xylulose 5-phosphate (non-oxidative stage)
Step 2 of 3: transaldolase (EC 2.2.1.2). Genes: ACLA_011340 (A1CAD9)
  D-sedoheptulose 7-phosphate + D-glyceraldehyde 3-phosphate = D-erythrose 4-phosphate + beta-D-fructose 6-phosphate [RHEA:17053]

Sub-pathway: D-ribulose 5-phosphate from D-glucose 6-phosphate (oxidative stage)
Step 1 of 3: glucose-6-phosphate dehydrogenase (NADP(+)) (EC 1.1.1.49); glucose-6-phosphate dehydrogenase [NAD(P)(+)] (EC 1.1.1.363). Genes: ACLA_036450 (A1CJW7)
  D-glucose 6-phosphate + NADP(+) = 6-phospho-D-glucono-1,5-lactone + NADPH + H(+) [RHEA:15841]
Step 2 of 3: 6-phosphogluconolactonase (EC 3.1.1.31). Genes: ACLA_031450 (A1CRZ1)
  6-phospho-D-glucono-1,5-lactone + H2O = 6-phospho-D-gluconate + H(+) [RHEA:12556]
Step 3 of 3: phosphogluconate dehydrogenase (NADP(+)-dependent, decarboxylating) (EC 1.1.1.44). Genes: ACLA_082590 (A1CTD1), ACLA_083680 (A1CTN6)
  6-phospho-D-gluconate + NADP(+) = D-ribulose 5-phosphate + CO2 + NADPH [RHEA:10116]

Sub-pathway: D-xylulose 5-phosphate from D-ribulose 5-phosphate (non-oxidative stage)
Step 1 of 1: ribulose-phosphate 3-epimerase (EC 5.1.3.1). Genes: ACLA_074170 (A1C7K9)
  D-ribulose 5-phosphate = D-xylulose 5-phosphate [RHEA:13677]
